Pathway: beta-Lactam resistance - Actinoplanes missouriensis
KEGG pathway ams01501
Organism: Actinoplanes missouriensis (Prokaryotes > Bacteria > Actinomycetota > Actinoplanes)
Genes are placed on KEGG's reference pathway by orthology. The organism may not use every step.
Class: Human Diseases > Drug resistance: antimicrobial

## Interactions and regulation (reference wiring, genes placed by orthology)
  beta-Lactam antibiotics inhibits AMIS_15180 [ftsI].
  beta-Lactam antibiotics indirectly activates AMIS_7050 [oppA] group (AMIS_7050 [oppA], AMIS_7060 [oppB], AMIS_7070 [oppC], AMIS_7080 [oppD], AMIS_7090 [oppF]).
  beta-Lactam antibiotics activates AMIS_50020 [blaR1].
  AMIS_50020 [blaR1] inhibits AMIS_50030 [blaI].
  AMIS_7050 [oppA] group indirectly activates AMIS_13050 [nagZ]/AMIS_63140 [nagZ]/AMIS_71580 [nagZ].
  AMIS_13050 [nagZ]/AMIS_63140 [nagZ]/AMIS_71580 [nagZ] indirectly inhibits AMIS_50030 [blaI].

## Genes
  AMIS_13050: putative beta-N-acetylglucosaminidase [K01207; EC 3.2.1.52]
  AMIS_63140: putative glycosyl hydrolase [K01207; EC 3.2.1.52]
  AMIS_71580: putative glycosyl hydrolase [K01207; EC 3.2.1.52]
  AMIS_7050: putative ABC transporter substrate-binding protein [K15580]
  AMIS_7060: putative ABC transporter permease protein [K15581]
  AMIS_7070: putative ABC transporter permease protein [K15582]
  AMIS_7080: putative ABC transporter ATP-binding protein [K15583]
  AMIS_7090: putative ABC transporter ATP-binding protein [K10823]
  AMIS_50020: hypothetical protein [K02172]
  AMIS_50030: putative transcriptional repressor [K02171]
  AMIS_34510: hypothetical protein [K18148]
  AMIS_15180: putative penicillin-binding protein [K03587; EC 3.4.16.4]
